CRISPR-Cas system in Olsenella uli DSM 7084

Genome GCF_000143845.1 (Actinomycetota); 2 of 46 orthologous groups present.

- Cas1, CRISPR-Cas system-associated integrase Cas1 (COG1518): OLSU_RS06195 (WP_013252098.1, 292 aa)
- Cas9, CRISPR-Cas system type-II protein Cas9 (COG3513): OLSU_RS06200 (WP_013252099.1, 1399 aa)
Not found in this genome: Cas3 (COG1203), Csm5 (COG1332), Cmr4 (COG1336), Csm3 (COG1337), Cas2 (COG1343), Cas10 (COG1353), Cmr1 (COG1367), Csm2 (COG1421), Cas4 (COG1468), Csx1 (COG1517), Csm4 (COG1567), Cas6 (COG1583), Cmr6 (COG1604), Cas5 (COG1688), Cmr3 (COG1769), Cas7 (COG1857), Cas3 (COG2254), Cmr5 (COG3337), Csa3 (COG3415), Cas7 (COG3649), Csm6 (COG4006), Cas4 (COG4343), Cas6a (COG5551), Cas10d (COG5930), Cas12a (COG5931), Cas3f (COG5932), Cas5f (COG5933), Cas6e (COG5934), Cas6f (COG5935), Cas7f (COG5936), Cas8a4 (COG5937), Cas8b1 (COG5938), Cas8b2 (COG5939), Cas8b3 (COG5940), Cas8c (COG5941), Cas8e (COG5942), Cas8f (COG5943), Cas8g1 (COG5944), Csb1gr7 (COG5945), Csb5gr5 (COG5946), Csc1gr5 (COG5947), Csc2gr7 (COG5948), Cse2gr11 (COG5949), Csx10gr5 (COG5950)
